Organism: Emergomyces africanus. Proteins placed by automatic annotation (unreviewed entries).

Sub-pathway: N-acetyl-alpha-D-glucosamine 1-phosphate from alpha-D-glucosamine 6-phosphate (route I)
Step 1 of 2: glucosamine-phosphate N-acetyltransferase (EC 2.3.1.4). Genes: ACJ72_00822 (A0A1B7P732)
  D-glucosamine 6-phosphate + acetyl-CoA = N-acetyl-D-glucosamine 6-phosphate + CoA + H(+) [RHEA:10292]
Step 2 of 2: phosphoacetylglucosamine mutase (EC 5.4.2.3). Genes: ACJ72_06824 (A0A1B7NQ02)
  N-acetyl-alpha-D-glucosamine 1-phosphate = N-acetyl-D-glucosamine 6-phosphate [RHEA:23804]

Sub-pathway: alpha-D-glucosamine 6-phosphate from D-fructose 6-phosphate
Step 1 of 1: glutamine--fructose-6-phosphate transaminase (isomerizing) (EC 2.6.1.16). Genes: ACJ72_02097 (A0A1B7P3H4)
  D-fructose 6-phosphate + L-glutamine = D-glucosamine 6-phosphate + L-glutamate [RHEA:13237]

Not placed at a step:
Other members. Genes: ACJ72_05207 (A0A1B7NUL4), ACJ72_00087 (A0A1B7P995)

Pathway: UDP-N-acetyl-alpha-D-glucosamine biosynthesis (nucleotide-sugar biosynthesis) in Emergomyces africanus.
